Oleoresin monoterpene volatiles biosynthesis

Organism: Physcomitrella patens
Source: Plant Reactome R-PPA-1119593; GO: monoterpene biosynthetic process (GO:0043693)

Inferred computationally, by protein orthology, from the curated rice pathway; names of forms and residue numbers follow that pathway's proteins.

Part of: Secondary metabolism

Steps:

Step 1. (-)-(4S)-limonene synthase
Inputs: GPP
Outputs: (-)-limonene + PPi
Location: plastid stroma
Catalyst: Homologues of exostosin family protein (LOC_OS01G01780.1), (4S)-limonene synthase activity (EC 4.2.3.16)
Where:
  GPP = geranyl diphosphate
  (-)-limonene = (4S)-limonene
  Homologues of exostosin family protein (LOC_OS01G01780.1) = any of LOC112279710, LOC112283216, LOC112289515

Participating genes (3): LOC112279710, LOC112283216, LOC112289515